Organism: Daucus carota
Source: MapMan bin assignment (PLAZA 5.0)

Genes assigned to this bin (2):
- DCAR_002946
- DCAR_005705

MapMan bin: RNA processing > pre-mRNA splicing > U2-type-intron-specific major spliceosome > U2 small nuclear ribonucleoprotein particle (snRNP) > protein factor (U2B)
Identifier: 16.2.1.2.2
Parent bin: RNA processing > pre-mRNA splicing > U2-type-intron-specific major spliceosome > U2 small nuclear ribonucleoprotein particle (snRNP)
